Organism: Streptomyces liangshanensis. Proteins placed by automatic annotation (unreviewed entries).

Member: D-alanine--D-alanine ligase (EC 6.3.2.4). Genes: ddl (HA039_09220, A0A6G9GW25)
  2 D-alanine + ATP = D-alanyl-D-alanine + ADP + phosphate + H(+) [RHEA:11224]
Member: UDP-N-acetylmuramate dehydrogenase (EC 1.3.1.98). Genes: murB (HA039_13570, A0A6G9GY65)
  UDP-N-acetyl-alpha-D-muramate + NADP(+) = UDP-N-acetyl-3-O-(1-carboxyvinyl)-alpha-D-glucosamine + NADPH + H(+) [RHEA:12248]
Member: UDP-N-acetylmuramoyl-L-alanine--D-glutamate ligase (EC 6.3.2.9). Genes: murD (HA039_25630, A0A6G9H405)
  UDP-N-acetyl-alpha-D-muramoyl-L-alanine + D-glutamate + ATP = UDP-N-acetyl-alpha-D-muramoyl-L-alanyl-D-glutamate + ADP + phosphate + H(+) [RHEA:16429]
Member: UDP-N-acetylglucosamine 1-carboxyvinyltransferase (EC 2.5.1.7). Genes: murA (HA039_21925, A0A6G9H296)
  phosphoenolpyruvate + UDP-N-acetyl-alpha-D-glucosamine = UDP-N-acetyl-3-O-(1-carboxyvinyl)-alpha-D-glucosamine + phosphate [RHEA:18681]
Member: UDP-N-acetylmuramate--L-alanine ligase (EC 6.3.2.8). Genes: murC (HA039_06800, A0A6G9GVT9)
  UDP-N-acetyl-alpha-D-muramate + L-alanine + ATP = UDP-N-acetyl-alpha-D-muramoyl-L-alanine + ADP + phosphate + H(+) [RHEA:23372]
Member: UDP-N-acetylmuramoyl-L-alanyl-D-glutamate--2,6-diaminopimelate ligase (EC 6.3.2.13). Genes: murE (HA039_00990, A0A6G9GSZ0), murE (HA039_25615, A0A6G9H517)
  UDP-N-acetyl-alpha-D-muramoyl-L-alanyl-D-glutamate + meso-2,6-diaminopimelate + ATP = UDP-N-acetyl-alpha-D-muramoyl-L-alanyl-gamma-D-glutamyl-meso-2,6-diaminopimelate + ADP + phosphate + H(+) [RHEA:23676]
Member: UDP-N-acetylmuramoyl-tripeptide--D-alanyl-D-alanine ligase (EC 6.3.2.10). Genes: murF (HA039_10010, A0A6G9GX15), murF (HA039_25620, A0A6G9H3U2)
  D-alanyl-D-alanine + UDP-N-acetyl-alpha-D-muramoyl-L-alanyl-gamma-D-glutamyl-meso-2,6-diaminopimelate + ATP = UDP-N-acetyl-alpha-D-muramoyl-L-alanyl-gamma-D-glutamyl-meso-2,6-diaminopimeloyl-D-alanyl-D-alanine + ADP + phosphate + H(+) [RHEA:28374]
Member: phospho-N-acetylmuramoyl-pentapeptide-transferase (EC 2.7.8.13). Genes: mraY (HA039_25625, A0A6G9H4J7)
  UDP-N-acetyl-alpha-D-muramoyl-L-alanyl-gamma-D-glutamyl-meso-2,6-diaminopimeloyl-D-alanyl-D-alanine + di-trans,octa-cis-undecaprenyl phosphate = di-trans,octa-cis-undecaprenyl diphospho-N-acetyl-alpha-D-muramoyl-L-alanyl-D-glutamyl-meso-2,6-diaminopimeloyl-D-alanyl-D-alanine + UMP [RHEA:28386]
Member: undecaprenyldiphospho-muramoylpentapeptide beta-N-acetylglucosaminyltransferase (EC 2.4.1.227). Genes: murG (HA039_25640, A0A6G9H4Q4)
  di-trans,octa-cis-undecaprenyl diphospho-N-acetyl-alpha-D-muramoyl-L-alanyl-D-glutamyl-meso-2,6-diaminopimeloyl-D-alanyl-D-alanine + UDP-N-acetyl-alpha-D-glucosamine = di-trans,octa-cis-undecaprenyl diphospho-[N-acetyl-alpha-D-glucosaminyl-(1->4)]-N-acetyl-alpha-D-muramoyl-L-alanyl-D-glutamyl-meso-2,6-diaminopimeloyl-D-alanyl-D-alanine + UDP + H(+) [RHEA:31227]
Member: lipid II isoglutaminyl synthase (glutamine-hydrolyzing) (EC 6.3.5.13); glutaminase (EC 3.5.1.2). Genes: gatD (HA039_30245, A0A6G9H699)
  beta-D-GlcNAc-(1->4)-Mur2Ac(oyl-L-Ala-gamma-D-Glu-L-Lys-D-Ala-D-Ala)-di-trans,octa-cis-undecaprenyl diphosphate + L-glutamine + ATP + H2O = beta-D-GlcNAc-(1->4)-Mur2Ac(oyl-L-Ala-D-isoglutaminyl-L-Lys-D-Ala-D-Ala)-di-trans,octa-cis-undecaprenyl diphosphate + L-glutamate + ADP + phosphate + H(+) [RHEA:57928]
  L-glutamine + H2O = L-glutamate + NH4(+) [RHEA:15889]
Member: lipid II isoglutaminyl synthase (glutamine-hydrolyzing) (EC 6.3.5.13). Genes: murT (HA039_30250, A0A6G9H731)
  beta-D-GlcNAc-(1->4)-Mur2Ac(oyl-L-Ala-gamma-D-Glu-L-Lys-D-Ala-D-Ala)-di-trans,octa-cis-undecaprenyl diphosphate + L-glutamine + ATP + H2O = beta-D-GlcNAc-(1->4)-Mur2Ac(oyl-L-Ala-D-isoglutaminyl-L-Lys-D-Ala-D-Ala)-di-trans,octa-cis-undecaprenyl diphosphate + L-glutamate + ADP + phosphate + H(+) [RHEA:57928]
  beta-D-GlcNAc-(1->4)-Mur2Ac(oyl-L-Ala-gamma-D-Glu-L-Lys-D-Ala-D-Ala)-di-trans,octa-cis-undecaprenyl diphosphate + ATP = beta-D-GlcNAc-(1->4)-Mur2Ac(oyl-L-Ala-gamma-D-O-P-Glu-L-Lys-D-Ala-D-Ala)-di-trans,octa-cis-undecaprenyl diphosphate + ADP [RHEA:59488]
  beta-D-GlcNAc-(1->4)-Mur2Ac(oyl-L-Ala-gamma-D-O-P-Glu-L-Lys-D-Ala-D-Ala)-di-trans,octa-cis-undecaprenyl diphosphate + NH4(+) = beta-D-GlcNAc-(1->4)-Mur2Ac(oyl-L-Ala-D-isoglutaminyl-L-Lys-D-Ala-D-Ala)-di-trans,octa-cis-undecaprenyl diphosphate + phosphate + H(+) [RHEA:57932]
Other members. Genes: HA039_09795 (A0A6G9GWC9), HA039_09830 (A0A6G9GWI4), HA039_09825 (A0A6G9GWJ1), HA039_12190 (A0A6G9GXJ2), HA039_12470 (A0A6G9GXU1), HA039_12385 (A0A6G9GYP5), HA039_25335 (A0A6G9H4W6)

Pathway: peptidoglycan biosynthesis (cell wall biogenesis) in Streptomyces liangshanensis.
